Protoporphyrin-IX biosynthesis in Aquitalea palustris

Class: Porphyrin-containing compound metabolism. Proteins placed by automatic annotation (unreviewed entries).

Sub-pathway: 5-aminolevulinate from L-glutamyl-tRNA(Glu)
Step 1 of 2: glutamyl-tRNA reductase (EC 1.2.1.70). Genes: hemA (EAY64_08845, A0A454JJC7)
  (S)-4-amino-5-oxopentanoate + tRNA(Glu) + NADP(+) = L-glutamyl-tRNA(Glu) + NADPH + H(+) [RHEA:12344]
Step 2 of 2: glutamate-1-semialdehyde 2,1-aminomutase (EC 5.4.3.8). Genes: hemL (EAY64_15790, A0A454JF93)
  (S)-4-amino-5-oxopentanoate = 5-aminolevulinate [RHEA:14265]

Sub-pathway: coproporphyrinogen-III from 5-aminolevulinate
Step 1 of 4: porphobilinogen synthase (EC 4.2.1.24). Genes: hemB (EAY64_03180, A0A454JMD9)
  2 5-aminolevulinate = porphobilinogen + 2 H2O + H(+) [RHEA:24064]
Step 2 of 4: hydroxymethylbilane synthase (EC 2.5.1.61). Genes: hemC (EAY64_04925, A0A454JLD5)
  4 porphobilinogen + H2O = hydroxymethylbilane + 4 NH4(+) [RHEA:13185]
Step 3 of 4: uroporphyrinogen-III synthase (EC 4.2.1.75). Genes: EAY64_04920 (A0A454JLD6)
  hydroxymethylbilane = uroporphyrinogen III + H2O [RHEA:18965]
Step 4 of 4: uroporphyrinogen decarboxylase (EC 4.1.1.37). Genes: hemE (EAY64_10000, A0A454JIL6)
  uroporphyrinogen III + 4 H(+) = coproporphyrinogen III + 4 CO2 [RHEA:19865]

Sub-pathway: protoporphyrinogen-IX from coproporphyrinogen-III (AdoMet route)
Step 1 of 1: coproporphyrinogen dehydrogenase (EC 1.3.98.3). Genes: hemN (EAY64_14445, A0A454JFX4)
  coproporphyrinogen III + 2 S-adenosyl-L-methionine = protoporphyrinogen IX + 2 5'-deoxyadenosine + 2 L-methionine + 2 CO2 [RHEA:15425]

Sub-pathway: protoporphyrinogen-IX from coproporphyrinogen-III (O2 route)
Step 1 of 1: coproporphyrinogen oxidase (EC 1.3.3.3). Genes: hemF (EAY64_04325, A0A454JM17)
  coproporphyrinogen III + O2 + 2 H(+) = protoporphyrinogen IX + 2 CO2 + 2 H2O [RHEA:18257]

Sub-pathway: protoporphyrin-IX from protoporphyrinogen-IX
Step 1 of 1. Genes: EAY64_15780 (A0A454JF91)
  protoporphyrinogen IX + 3 A = protoporphyrin IX + 3 AH2 [RHEA:62000]
